S-adenosyl-L-methionine biosynthesis in Mesonia hippocampi

Class: Amino-acid biosynthesis. Proteins placed by automatic annotation (unreviewed entries).

Sub-pathway: S-adenosyl-L-methionine from L-methionine
Step 1 of 1: methionine adenosyltransferase (EC 2.5.1.6). Genes: metK (GGR32_002034, A0A840ENM7)
  L-methionine + ATP + H2O = S-adenosyl-L-methionine + phosphate + diphosphate [RHEA:21080]
